Guanine degradation in Pseudomonas silesiensis

Class: Purine metabolism. Proteins placed by automatic annotation (unreviewed entries).

Sub-pathway: xanthine from guanine
Step 1 of 1: guanine deaminase (EC 3.5.4.3). Genes: PMA3_20340 (A0A191YXA8)
  guanine + H2O + H(+) = xanthine + NH4(+) [RHEA:14665]
